Organism: Rattus norvegicus (translated from human by orthology)
Evidence: text mining, prediction, high-throughput screens or automatic expansion of pathway diagrams; not curated as such by hand

Text-mined or predicted regulation:
A6JJR8 acts on [this gene product] [NetworKIN; PMID 17570479]
A6HC66 induces transcription of [this gene product] [ExTRI; PMID 22467238]
Nr1h2 (Oxysterols receptor LXR-beta) induces transcription of [this gene product] [ExTRI; PMID 19217408]
Transcription factors without a cited paper, each regulates transcription of [this gene product]: Esr1, Ets1, Foxa1, Gata2, Tfap2c [PAZAR, DoRothEA confidence D]

Target: Xpa
Identifier: A0A8I6G6T5